DTTP biosynthesis in Flavobacterium frigoris PS1

Class: Pyrimidine metabolism. Proteins placed by automatic annotation (unreviewed entries).

Member: thymidylate synthase (EC 2.1.1.45). Genes: thyA (HJ01_01084, H7FPI6)
  dUMP + (6R)-5,10-methylene-5,6,7,8-tetrahydrofolate = 7,8-dihydrofolate + dTMP [RHEA:12104]
